Pathway: Ubiquinone and other terpenoid-quinone biosynthesis - Flavobacterium flavipigmentatum
KEGG pathway ffv00130
Organism: Flavobacterium flavipigmentatum (Prokaryotes > Bacteria > Bacteroidota > Flavobacterium)
Genes are placed on KEGG's reference pathway by orthology. The organism may not use every step.
Class: Metabolism > Metabolism of cofactors and vitamins

[Menaquinone biosynthesis, chorismate (+ polyprenyl-PP) => menaquinol (module M00116, partly present)]
1. Chorismate <=> Isochorismate (R01717, EC 5.4.4.2). Catalysed by isochorismate synthase: LNP22_00115.
2. Isochorismate => 2-Succinyl-5-enolpyruvyl-6-hydroxy-3-cyclohexene-1-carboxylate. Isochorismate + 2-Oxoglutarate <=> 2-Succinyl-5-enolpyruvyl-6-hydroxy-3-cyclohexene-1-carboxylate + CO2 (R08165, EC 2.2.1.9). Catalysed by 2-succinyl-5-enolpyruvyl-6-hydroxy-3-cyclohexene-1-carboxylate synthase: menD (LNP22_14445).
3. 2-Succinyl-5-enolpyruvyl-6-hydroxy-3-cyclohexene-1-carboxylate => (1R,6R)-6-Hydroxy-2-succinylcyclohexa-2,4-diene-1-carboxylate. Reaction R08166. No gene is listed for this step.
4. (1R,6R)-6-Hydroxy-2-succinylcyclohexa-2,4-diene-1-carboxylate => 2-Succinylbenzoate. 2-Succinylbenzoate + H2O <=> (1R,6R)-6-Hydroxy-2-succinylcyclohexa-2,4-diene-1-carboxylate (R04031, EC 4.2.1.113). Catalysed by o-succinylbenzoate synthase: LNP22_14405.
5. 2-Succinylbenzoate => 2-Succinylbenzoyl-CoA. ATP + 2-Succinylbenzoate + CoA <=> AMP + Diphosphate + 2-Succinylbenzoyl-CoA (R04030, EC 6.2.1.26). Catalysed by o-succinylbenzoate---CoA ligase: LNP22_17305.
6. 2-Succinylbenzoyl-CoA <=> 1,4-Dihydroxy-2-naphthoyl-CoA. 2-Succinylbenzoyl-CoA <=> 1,4-Dihydroxy-2-naphthoyl-CoA + H2O (R07263, EC 4.1.3.36). Catalysed by naphthoate synthase: LNP22_14425.
7. 1,4-Dihydroxy-2-naphthoyl-CoA => 1,4-Dihydroxy-2-naphthoate. 1,4-Dihydroxy-2-naphthoyl-CoA + H2O <=> 1,4-Dihydroxy-2-naphthoate + CoA (R07262, EC 3.1.2.28). Catalysed by 1,4-dihydroxy-2-naphthoyl-CoA hydrolase: LNP22_00120.
8. 1,4-Dihydroxy-2-naphthoate + all-trans-Polyprenyl diphosphate => Demethylmenaquinol. all-trans-Polyprenyl diphosphate + 1,4-Dihydroxy-2-naphthoate <=> Demethylmenaquinol + Diphosphate + CO2 (R10757, EC 2.5.1.74). Catalysed by 1,4-dihydroxy-2-naphthoate polyprenyltransferase: menA (LNP22_14420).
9. Demethylmenaquinol => Menaquinol. Demethylmenaquinol + S-Adenosyl-L-methionine <=> Menaquinol + S-Adenosyl-L-homocysteine (R09736, EC 2.1.1.163). Catalysed by demethylmenaquinone methyltransferase / 2-methoxy-6-polyprenyl-1,4-benzoquinol methylase: ubiE (LNP22_07165).

[Further reactions]
* 2-Methoxy-6-all-trans-polyprenyl-1,4-benzoquinol => 5-Methoxy-2-methyl-3-(all-trans-polyprenyl)benzene-1,4-diol. S-Adenosyl-L-methionine + 2-Methoxy-6-all-trans-polyprenyl-1,4-benzoquinol <=> S-Adenosyl-L-homocysteine + 5-Methoxy-2-methyl-3-(all-trans-polyprenyl)benzene-1,4-diol (R09737, EC 2.1.1.201). Catalysed by demethylmenaquinone methyltransferase / 2-methoxy-6-polyprenyl-1,4-benzoquinol methylase: ubiE.
* Phylloquinone => Phylloquinol. Phylloquinone + NADH + H+ <=> Phylloquinol + NAD+ (R03816, EC 1.6.5.2). Catalysed by NAD(P)H dehydrogenase (quinone): LNP22_09490, LNP22_16170; NAD(P)H dehydrogenase (quinone): LNP22_12965.
* Menaquinone => Menaquinol. Menaquinone + H+ + NADH <=> Menaquinol + NAD+ (R02964, EC 1.6.5.2). Catalysed by NAD(P)H dehydrogenase (quinone): LNP22_09490, LNP22_16170; NAD(P)H dehydrogenase (quinone): LNP22_12965.
* 3-(4-Hydroxyphenyl)pyruvate => Homogentisate. 3-(4-Hydroxyphenyl)pyruvate + Oxygen <=> Homogentisate + CO2 (R02521, EC 1.13.11.27). Catalysed by 4-hydroxyphenylpyruvate dioxygenase: hppD (LNP22_04070).
* 2-Polyprenyl-6-methoxy-1,4-benzoquinone + S-Adenosyl-L-methionine <=> 2-Polyprenyl-3-methyl-6-methoxy-1,4-benzoquinone + S-Adenosyl-L-homocysteine (R08774). Catalysed by demethylmenaquinone methyltransferase / 2-methoxy-6-polyprenyl-1,4-benzoquinol methylase: ubiE.
